Organism: Homo sapiens
Evidence: text mining, prediction, high-throughput screens or automatic expansion of pathway diagrams; not curated as such by hand

Text-mined or predicted regulation:
CSNK1E (Casein kinase I isoform epsilon) acts on [this gene product] [NetworKIN; PMID 17570479]
CSNK2A2 (Casein kinase II subunit alpha') acts on [this gene product] [NetworKIN; PMID 17570479]
JAK2 (Tyrosine-protein kinase JAK2) acts on [this gene product] [Sparser; PMID 23428468]
FOS (Protein c-Fos) regulates transcription of [this gene product] [ENCODE-proximal, PAZAR, DoRothEA confidence D; PMID 20139302]
Transcription factors without a cited paper, each regulates transcription of [this gene product]: CEBPA, E2F4, EGR1, ETS1, FOXA1, GATA2, HNF4A [PAZAR, DoRothEA confidence D]; CEBPZ, SREBF1 [ReMap, DoRothEA confidence D]; IRF3 [ENCODE-proximal, ReMap, DoRothEA confidence D]; NFYA, NFYB, PBX3, SP1, SP2 [ENCODE-proximal]
Phosphorylation at Ser190 by CSNK1E [KEA; PMID 17570479]; CSNK2A2 [KEA; PMID 17570479]
Phosphorylation at Ser269 by PRKD1 [RLIMS-P; PMID 20444975]
Phosphorylation at Ser382 by PRKD1 [Sparser; PMID 22875984]
Phosphorylation at Tyr394 by JAK2 [Sparser; PMID 23428468]

Target: OSBP
Identifier: P22059
Protein name: Oxysterol-binding protein 1